# Prkca
Organism: Rattus norvegicus (translated from human by orthology)
Evidence: text mining, prediction, high-throughput screens or automatic expansion of pathway diagrams; not curated as such by hand
Identifier: P05696
Protein name: Protein kinase C alpha type

Text-mined or predicted regulation:
- Phosphorylation at Ser226 by Stk4 [Sparser; PMID 26414765]
- Phosphorylation at Thr497 by Pdpk1 [Reactome]
- Phosphorylation at Thr638 by Tnf [REACH; PMID 24616552]; Prkcz [Reactome]; Prkcb [Reactome]; Prkcd [Reactome]
- Phosphorylation at Ser657 by Rictor [REACH; PMID 15268862, 21190521]; Prf1 [REACH; PMID 21948261]; A6JJ80 [Sparser; PMID 30683702]; Prkcb [Reactome]; Prkcd [Reactome]